Hormone signaling, transport, and metabolism

Organism: Brachypodium distachyon
Source: Plant Reactome R-BDI-2744341

Inferred computationally, by protein orthology, from the curated rice pathway; names of forms and residue numbers follow that pathway's proteins.

Parent pathway: Metabolism and regulation
Contains the pathways:
- Strigolactone biosynthesis (followed by: Strigolactone signaling)
- Strigolactone signaling
- IAA biosynthesis I
- IAA biosynthesis II
- IAA biosynthesis VI (via indole-3-acetamide)
- Brassinosteroid biosynthesis II
- Cytokinins 7-N-glucoside biosynthesis
- Cytokinins 9-N-glucoside biosynthesis
- Cytokinins-O-glucoside biosynthesis
- Jasmonic acid biosynthesis
- Jasmonic acid signaling
- GA12 biosynthesis
- Gibberellin biosynthesis I (non C-3, non C-13 hydroxylation)
- Gibberellin biosynthesis II (early C-3 hydroxylation)
- Gibberellin biosynthesis III (early C-13 hydroxylation)
- ABA biosynthesis and mediated signaling
- Abscisic acid homeostasis
- Ethylene biosynthesis and signaling
- Brassinosteroid signaling
- Gibberellin signaling
- Salicylic acid signaling
- Auxin signalling
- Auxin transport

Members (sub-pathways included) (293): BRADI_1g16660v3, BRADI_2g04747v3, BRADI_2g05850v3, BRADI_2g07597v3, BRADI_3g46552v3, BRADI_4g05240v3, BRADI_4g31240v3, BRADI_4g32967v3, DET2, GF14b, LOC100820849, LOC100820905, LOC100820986, LOC100820989, LOC100821125, LOC100821424, LOC100821730, LOC100821807, LOC100821811, LOC100821948, LOC100821983, LOC100822026, LOC100822052, LOC100822197, LOC100822233, LOC100822237, LOC100822256, LOC100822277, LOC100822305, LOC100822334, LOC100822398, LOC100822409, LOC100822482, LOC100822494, LOC100822500, LOC100822666, LOC100822779, LOC100822828, LOC100822856, LOC100822898, LOC100823063, LOC100823163, LOC100823225, LOC100823365, LOC100823392, LOC100823467, LOC100823699, LOC100823758, LOC100823860, LOC100823989, LOC100824090, LOC100824144, LOC100824432, LOC100824474, LOC100824533, LOC100824537, LOC100824596, LOC100824641, LOC100824747, LOC100824752, LOC100824778, LOC100824801, LOC100824899, LOC100825034, LOC100825245, LOC100825599, LOC100825629, LOC100825657, LOC100825711, LOC100825822, LOC100825861, LOC100825899, LOC100825916, LOC100826105, LOC100826548, LOC100826715, LOC100826810, LOC100826923, LOC100826994, LOC100827011, LOC100827045, LOC100827255, LOC100827467, LOC100827818, LOC100827879, LOC100827921, LOC100828136, LOC100828145, LOC100828183, LOC100828208, LOC100828261, LOC100828296, LOC100828308, LOC100828590, LOC100828668, LOC100828688, LOC100828770, LOC100828933, LOC100828942, LOC100829065, LOC100829134, LOC100829163, LOC100829167, LOC100829904, LOC100829997, LOC100830045, LOC100830139, LOC100830217, LOC100830404, LOC100830422, LOC100830513, LOC100830593, LOC100830600, LOC100830667, LOC100830708, LOC100830931, LOC100831197, LOC100831203, LOC100831206, LOC100831511, LOC100831578, LOC100831583, LOC100831734, LOC100831881, LOC100831994, LOC100832263, LOC100832352, LOC100832473, LOC100832537, LOC100832564, LOC100832569, LOC100832572, LOC100832687, LOC100832726, LOC100832776, LOC100832786, LOC100832882, LOC100833004, LOC100833149, LOC100833161, LOC100833332, LOC100833411, LOC100833440, LOC100833457, LOC100833475, LOC100833656, LOC100833690, LOC100833712, LOC100833839, LOC100833874, LOC100833893, LOC100833907, LOC100833982, LOC100834068, LOC100834097, LOC100834162, LOC100834178, LOC100834181, LOC100834183, LOC100834193, LOC100834204, LOC100834360, LOC100834375, LOC100834471, LOC100834631, LOC100834743, LOC100834746, LOC100834781, LOC100834872, LOC100834918, LOC100834998, LOC100835005, LOC100835234, LOC100835261, LOC100835399, LOC100835478, LOC100835614, LOC100835618, LOC100835824, LOC100835836, LOC100835996, LOC100836107, LOC100836150, LOC100836412, LOC100836462, LOC100836477, LOC100836625, LOC100836752, LOC100836792, LOC100836900, LOC100836912, LOC100836914, LOC100836959, LOC100836973, LOC100837096, LOC100837154, LOC100837261, LOC100837373, LOC100837546, LOC100837685, LOC100837998, LOC100838012, LOC100838076, LOC100838140, LOC100838160, LOC100838328, LOC100838337, LOC100838570, LOC100838836, LOC100838946, LOC100839018, LOC100839062, LOC100839095, LOC100839161, LOC100839320, LOC100839342, LOC100839347, LOC100839395, LOC100839437, LOC100839609, LOC100839756, LOC100840058, LOC100840072, LOC100840197, LOC100840216, LOC100840315, LOC100840384, LOC100840491, LOC100840669, LOC100840731, LOC100840760, LOC100840806, LOC100840843, LOC100840895, LOC100841055, LOC100841201, LOC100841209, LOC100841232, LOC100841339, LOC100841363, LOC100841516, LOC100841538, LOC100841611, LOC100842100, LOC100842202, LOC100842263, LOC100842308, LOC100842420, LOC100842832, LOC100842931, LOC100842963, LOC100843055, LOC100843457, LOC100844099, LOC100844126, LOC100844141, LOC100844558, LOC100844662, LOC100844793, LOC100844806, LOC100844843, LOC100844941, LOC100844978, LOC100845114, LOC100845172, LOC100845194, LOC100845206, LOC100845226, LOC100845304, LOC100845402, LOC100845575, LOC100845733, LOC100845954, LOC100846003, LOC100846018, LOC100846111, LOC100846146, LOC100846215, LOC100846323, LOC100846346, LOC100846370, LOC100846564, LOC100846587, LOC100846649, LOC100846802, LOC100846847, LOC104584772, LOC104585442, LOC106866541, LOC106866873, LOC112271623, YS1A, YS1B